# Phosphatidylinositol signaling system - Pelodiscus sinensis (Chinese soft-shelled turtle)
KEGG pathway pss04070
Organism: Pelodiscus sinensis (Chinese soft-shelled turtle) (Eukaryotes > Animals > Reptiles > Testudines)
The steps and any description are KEGG's general ones. This genome's genes are matched to them by orthology.
Class: Environmental Information Processing > Signal transduction

Reactions:
1D-myo-Inositol 3-phosphate => myo-Inositol. 1D-myo-Inositol 3-phosphate + H2O <=> myo-Inositol + Orthophosphate (R01187, EC 3.1.3.25). Catalysed by myo-inositol-1(or 4)-monophosphatase: IMPA1 (102448525), IMPA2 (102454529).
myo-Inositol + CDP-diacylglycerol => 1-Phosphatidyl-D-myo-inositol. CDP-diacylglycerol + myo-Inositol <=> CMP + 1-Phosphatidyl-D-myo-inositol (R01802, EC 2.7.8.11). Catalysed by CDP-diacylglycerol--inositol 3-phosphatidyltransferase: CDIPT (102461027).
1-Phosphatidyl-D-myo-inositol => 1,2-Diacyl-sn-glycerol + Inositol 1-phosphate. 1-Phosphatidyl-D-myo-inositol + H2O <=> Inositol 1-phosphate + 1,2-Diacyl-sn-glycerol (R03332, EC 3.1.4.11). Catalysed by phosphatidylinositol phospholipase C, gamma-1: PLCG1 (102459944), 102461099; phosphatidylinositol phospholipase C, delta: PLCD1 (102455868), PLCD4 (102459349); phosphatidylinositol phospholipase C, beta: PLCB3 (102449462), PLCB4 (102455767), PLCB1 (102460883), PLCB2 (102461092); phosphatidylinositol phospholipase C, gamma-2: PLCG2 (102454220); phosphatidylinositol phospholipase C, epsilon: PLCE1 (102447740); phosphatidylinositol phospholipase C, zeta: PLCZ1 (102463553).
Inositol 1-phosphate => myo-Inositol. Inositol 1-phosphate + H2O <=> myo-Inositol + Orthophosphate (R01185, EC 3.1.3.25). Catalysed by myo-inositol-1(or 4)-monophosphatase: IMPA1, IMPA2.
1,2-Diacyl-sn-glycerol => Phosphatidate. ATP + 1,2-Diacyl-sn-glycerol <=> ADP + Phosphatidate (R02240, EC 2.7.1.107). Catalysed by diacylglycerol kinase (ATP): DGKH (102450167), DGKZ (102450617), DGKI (102454010), DGKA (102454165), DGKK (102454922), DGKQ (102455844), DGKE (102459795), DGKG (102462358), DGKD (102463414), DGKB (102463617).
Phosphatidate => CDP-diacylglycerol. CTP + Phosphatidate <=> Diphosphate + CDP-diacylglycerol (R01799, EC 2.7.7.41). Catalysed by phosphatidate cytidylyltransferase: CDS1 (102450040), CDS2 (102463342).
1-Phosphatidyl-D-myo-inositol => 1-Phosphatidyl-1D-myo-inositol 4-phosphate. ATP + 1-Phosphatidyl-D-myo-inositol <=> ADP + 1-Phosphatidyl-1D-myo-inositol 4-phosphate (R03361, EC 2.7.1.67). Catalysed by phosphatidylinositol 4-kinase A: PI4KA (102455675); phosphatidylinositol 4-kinase type 2: PI4K2B (102445475); phosphatidylinositol 4-kinase B: PI4KB (102450922).
1-Phosphatidyl-1D-myo-inositol 4-phosphate => 1-Phosphatidyl-D-myo-inositol 4,5-bisphosphate. ATP + 1-Phosphatidyl-1D-myo-inositol 4-phosphate <=> ADP + 1-Phosphatidyl-D-myo-inositol 4,5-bisphosphate (R03469, EC 2.7.1.68). Catalysed by 1-phosphatidylinositol-4-phosphate 5-kinase: PIP5K1A (102450458), PIP5K1C (102455751), PIP5K1B (102459615).
1-Phosphatidyl-D-myo-inositol 4,5-bisphosphate => D-myo-Inositol 1,4,5-trisphosphate + 1,2-Diacyl-sn-glycerol. 1-Phosphatidyl-D-myo-inositol 4,5-bisphosphate + H2O <=> D-myo-Inositol 1,4,5-trisphosphate + 1,2-Diacyl-sn-glycerol (R03435, EC 3.1.4.11). Catalysed by phosphatidylinositol phospholipase C, gamma-1: PLCG1, 102461099; phosphatidylinositol phospholipase C, delta: PLCD1, PLCD4; phosphatidylinositol phospholipase C, beta: PLCB3, PLCB4, PLCB1, PLCB2; phosphatidylinositol phospholipase C, gamma-2: PLCG2; phosphatidylinositol phospholipase C, epsilon: PLCE1; phosphatidylinositol phospholipase C, zeta: PLCZ1.
D-myo-Inositol 1,4,5-trisphosphate => 1D-myo-Inositol 1,4-bisphosphate. D-myo-Inositol 1,4,5-trisphosphate + H2O <=> 1D-myo-Inositol 1,4-bisphosphate + Orthophosphate (R03394, EC 3.1.3.56). Catalysed by inositol polyphosphate 5-phosphatase INPP5A: INPP5A (102447470).
1D-myo-Inositol 1,4-bisphosphate => myo-Inositol 4-phosphate. 1D-myo-Inositol 1,3,4-trisphosphate + H2O <=> D-myo-Inositol 3,4-bisphosphate + Orthophosphate (R03427, EC 3.1.3.57). Catalysed by inositol polyphosphate 1-phosphatase: 102452926.
myo-Inositol 4-phosphate => myo-Inositol. myo-Inositol 4-phosphate + H2O <=> myo-Inositol + Orthophosphate (R01186, EC 3.1.3.25). Catalysed by myo-inositol-1(or 4)-monophosphatase: IMPA1, IMPA2.
D-myo-Inositol 1,4,5-trisphosphate => 1D-myo-Inositol 1,3,4,5-tetrakisphosphate. ATP + D-myo-Inositol 1,4,5-trisphosphate <=> ADP + 1D-myo-Inositol 1,3,4,5-tetrakisphosphate (R03433, EC 2.7.1.127). Catalysed by 1D-myo-inositol-triphosphate 3-kinase: ITPKA (102449610), 102452199, ITPKB (102460257).
1D-myo-Inositol 1,3,4,5-tetrakisphosphate => 1D-myo-Inositol 1,3,4-trisphosphate. 1D-myo-Inositol 1,3,4,5-tetrakisphosphate + H2O <=> 1D-myo-Inositol 1,3,4-trisphosphate + Orthophosphate (R03430, EC 3.1.3.56). Catalysed by inositol polyphosphate 5-phosphatase INPP5A: INPP5A.
1D-myo-Inositol 1,3,4-trisphosphate => D-myo-Inositol 3,4-bisphosphate. 1D-myo-Inositol 1,4-bisphosphate + H2O <=> myo-Inositol 4-phosphate + Orthophosphate (R03393, EC 3.1.3.57). Catalysed by inositol polyphosphate 1-phosphatase: 102452926.
1D-myo-Inositol 1,3,4-trisphosphate => 1D-myo-Inositol 1,3,4,6-tetrakisphosphate. ATP + 1D-myo-Inositol 1,3,4-trisphosphate <=> ADP + 1D-myo-Inositol 1,3,4,6-tetrakisphosphate (R03429, EC 2.7.1.159). Catalysed by inositol-1,3,4-trisphosphate 5/6-kinase / inositol-tetrakisphosphate 1-kinase: ITPK1 (102452019), 112546611.
1D-myo-Inositol 1,3,4,6-tetrakisphosphate => 1D-myo-Inositol 1,3,4,5,6-pentakisphosphate. ATP + 1D-myo-Inositol 1,3,4,6-tetrakisphosphate <=> ADP + 1D-myo-Inositol 1,3,4,5,6-pentakisphosphate (R03478, EC 2.7.1.140). Catalysed by inositol-polyphosphate multikinase: IPMK (102448749).
1D-myo-Inositol 1,3,4,5,6-pentakisphosphate => Phytic acid. Phytic acid + ADP <=> 1D-myo-Inositol 1,3,4,5,6-pentakisphosphate + ATP (R05202, EC 2.7.1.158). Catalysed by inositol-pentakisphosphate 2-kinase: IPPK (102449945).
Phytic acid => 1-Diphosinositol pentakisphosphate. ATP + Phytic acid <=> ADP + 1-Diphosinositol pentakisphosphate (R05799, EC 2.7.4.24). Catalysed by inositol-hexakisphosphate/diphosphoinositol-pentakisphosphate 1-kinase: PPIP5K1 (102459058), PPIP5K2 (102461289).
1-Diphosinositol pentakisphosphate => 1D-myo-Inositol 1,5-bis(diphosphate) 2,3,4,6-tetrakisphosphate. ATP + 1-Diphosinositol pentakisphosphate <=> ADP + 1D-myo-Inositol 1,5-bis(diphosphate) 2,3,4,6-tetrakisphosphate (R10548, EC 2.7.4.21). Catalysed by inositol-hexakisphosphate 5-kinase: IP6K3 (102450079), IP6K2 (102452503), IP6K1 (102463983).
Phytic acid => 5-PP-InsP5. ATP + Phytic acid <=> ADP + 5-PP-InsP5 (R09087, EC 2.7.4.21). Catalysed by inositol-hexakisphosphate 5-kinase: IP6K3, IP6K2, IP6K1.
5-PP-InsP5 => 1D-myo-Inositol 1,5-bis(diphosphate) 2,3,4,6-tetrakisphosphate. ATP + 5-PP-InsP5 <=> ADP + 1D-myo-Inositol 1,5-bis(diphosphate) 2,3,4,6-tetrakisphosphate (R08964, EC 2.7.4.24). Catalysed by inositol-hexakisphosphate/diphosphoinositol-pentakisphosphate 1-kinase: PPIP5K1, PPIP5K2.
1D-myo-Inositol 1,3,4-trisphosphate => D-myo-Inositol 1,3-bisphosphate. 1D-myo-Inositol 1,3,4-trisphosphate + H2O <=> D-myo-Inositol 1,3-bisphosphate + Orthophosphate (R10950, EC 3.1.3.66). Catalysed by inositol polyphosphate-4-phosphatase: INPP4B (102454053), INPP4A (102462079).
D-myo-Inositol 1,3-bisphosphate => Inositol 1-phosphate. D-myo-Inositol 1,3-bisphosphate + H2O <=> Inositol 1-phosphate + Orthophosphate (R03330, EC 3.1.3.64). Catalysed by myotubularin: MTM1 (102444590).
1D-myo-Inositol 1,3,4,5-tetrakisphosphate => 1D-myo-Inositol 1,3,4,5,6-pentakisphosphate. ATP + 1D-myo-Inositol 1,3,4,5-tetrakisphosphate <=> ADP + 1D-myo-Inositol 1,3,4,5,6-pentakisphosphate (R10953, EC 2.7.1.151). Catalysed by inositol-polyphosphate multikinase: IPMK.
D-myo-Inositol 1,4,5-trisphosphate => 1D-myo-Inositol 1,4,5,6-tetrakisphosphate. ATP + D-myo-Inositol 1,4,5-trisphosphate <=> ADP + 1D-myo-Inositol 1,4,5,6-tetrakisphosphate (R05800, EC 2.7.1.151). Catalysed by inositol-polyphosphate multikinase: IPMK.
1D-myo-Inositol 1,4,5,6-tetrakisphosphate => 1D-myo-Inositol 1,3,4,5,6-pentakisphosphate. ATP + 1D-myo-Inositol 1,4,5,6-tetrakisphosphate <=> ADP + 1D-myo-Inositol 1,3,4,5,6-pentakisphosphate (R05801, EC 2.7.1.151). Catalysed by inositol-polyphosphate multikinase: IPMK.
1-Phosphatidyl-D-myo-inositol 4,5-bisphosphate => 1-Phosphatidyl-1D-myo-inositol 4-phosphate. 1-Phosphatidyl-D-myo-inositol 4,5-bisphosphate + H2O <=> 1-Phosphatidyl-1D-myo-inositol 4-phosphate + Orthophosphate (R04404, EC 3.1.3.36). Catalysed by inositol polyphosphate 5-phosphatase INPP5B/F: INPP5B (102449725), OCRL (102460113); inositol polyphosphate 5-phosphatase INPP5E: INPP5E (102446991); synaptojanin: SYNJ2 (102461279), SYNJ1 (102463325).
1-Phosphatidyl-1D-myo-inositol 4-phosphate => 1-Phosphatidyl-1D-myo-inositol 3,4-bisphosphate. ATP + 1-Phosphatidyl-1D-myo-inositol 4-phosphate <=> ADP + 1-Phosphatidyl-1D-myo-inositol 3,4-bisphosphate (R05795, EC 2.7.1.154). Catalysed by phosphatidylinositol-4-phosphate 3-kinase: PIK3C2B (102449395), PIK3C2A (102453034), PIK3C2G (102462105); phosphoinositide-3-kinase regulatory subunit alpha/beta/delta: PIK3R1 (102449585), PIK3R3 (102457516), PIK3R2 (102462122).
1-Phosphatidyl-1D-myo-inositol 3,4-bisphosphate => 1-Phosphatidyl-1D-myo-inositol 3-phosphate. D-myo-Inositol 3,4-bisphosphate + H2O <=> 1D-myo-Inositol 3-phosphate + Orthophosphate (R04372, EC 3.1.3.66). Catalysed by inositol polyphosphate-4-phosphatase: INPP4B, INPP4A.
1-Phosphatidyl-1D-myo-inositol 3-phosphate => 1-Phosphatidyl-D-myo-inositol. 1-Phosphatidyl-1D-myo-inositol 3-phosphate + H2O <=> 1-Phosphatidyl-D-myo-inositol + Orthophosphate (R03363, EC 3.1.3.64, 3.1.3.67). Catalysed by myotubularin: MTM1; phosphatidylinositol-3,4,5-trisphosphate 3-phosphatase and dual-specificity protein phosphatase PTEN: PTEN (102443573).
1-Phosphatidyl-D-myo-inositol => 1-Phosphatidyl-1D-myo-inositol 3-phosphate. ATP + 1-Phosphatidyl-D-myo-inositol <=> ADP + 1-Phosphatidyl-1D-myo-inositol 3-phosphate (R03362, EC 2.7.1.137, 2.7.1.154). Catalysed by phosphatidylinositol 3-kinase: PIK3C3 (102445385); phosphatidylinositol-4-phosphate 3-kinase: PIK3C2B, PIK3C2A, PIK3C2G; phosphoinositide-3-kinase regulatory subunit alpha/beta/delta: PIK3R1, PIK3R3, PIK3R2.
1-Phosphatidyl-1D-myo-inositol 3-phosphate => 1-Phosphatidyl-1D-myo-inositol 3,5-bisphosphate. ATP + 1-Phosphatidyl-1D-myo-inositol 3-phosphate <=> ADP + 1-Phosphatidyl-1D-myo-inositol 3,5-bisphosphate (R05802, EC 2.7.1.150). Catalysed by 1-phosphatidylinositol-3-phosphate 5-kinase: PIKFYVE (102459996).
1-Phosphatidyl-1D-myo-inositol 3,5-bisphosphate => 1-Phosphatidyl-1D-myo-inositol 5-phosphate. 1-Phosphatidyl-1D-myo-inositol 3,5-bisphosphate + H2O <=> 1-Phosphatidyl-1D-myo-inositol 5-phosphate + Orthophosphate (R10928, EC 3.1.3.95). Catalysed by myotubularin: MTM1; myotubularin-related protein 1/2: MTMR1 (102444807), MTMR2 (102447518); myotubularin-related protein 3/4: MTMR4 (102443507), MTMR3 (102444511); myotubularin-related protein 6/7/8: MTMR8 (102443874), MTMR7 (102450271), MTMR6 (102451171); myotubularin-related protein 14: MTMR14 (102446720).
1-Phosphatidyl-1D-myo-inositol 5-phosphate => 1-Phosphatidyl-D-myo-inositol 4,5-bisphosphate. ATP + 1-Phosphatidyl-1D-myo-inositol 5-phosphate <=> ADP + 1-Phosphatidyl-D-myo-inositol 4,5-bisphosphate (R05803, EC 2.7.1.149). Catalysed by 1-phosphatidylinositol-5-phosphate 4-kinase: PIP4K2A (102450551), PIP4K2C (102457752), PIP4K2B (102461001).
1-Phosphatidyl-D-myo-inositol 4,5-bisphosphate => Phosphatidylinositol-3,4,5-trisphosphate. ATP + 1-Phosphatidyl-D-myo-inositol 4,5-bisphosphate <=> ADP + Phosphatidylinositol-3,4,5-trisphosphate (R04545, EC 2.7.1.153). Catalysed by phosphatidylinositol-4,5-bisphosphate 3-kinase catalytic subunit alpha/beta/delta: PIK3CA (102448624), PIK3CD (102459577), PIK3CB (102461096), 102462482; phosphoinositide-3-kinase regulatory subunit alpha/beta/delta: PIK3R1, PIK3R3, PIK3R2.
Phosphatidylinositol-3,4,5-trisphosphate => 1-Phosphatidyl-D-myo-inositol 4,5-bisphosphate. Phosphatidylinositol-3,4,5-trisphosphate + H2O <=> 1-Phosphatidyl-D-myo-inositol 4,5-bisphosphate + Orthophosphate (R04513, EC 3.1.3.67). Catalysed by phosphatidylinositol-3,4,5-trisphosphate 3-phosphatase and dual-specificity protein phosphatase PTEN: PTEN.
1-Phosphatidyl-D-myo-inositol 4,5-bisphosphate => 1-Phosphatidyl-1D-myo-inositol 5-phosphate. 1-Phosphatidyl-D-myo-inositol 4,5-bisphosphate + H2O <=> 1-Phosphatidyl-1D-myo-inositol 5-phosphate + Orthophosphate (R08981, EC 3.1.3.78). Catalysed by phosphatidylinositol-4,5-bisphosphate 4-phosphatase: PIP4P1 (102452442), PIP4P2 (102457479).
Phosphatidylinositol-3,4,5-trisphosphate => 1-Phosphatidyl-1D-myo-inositol 3,4-bisphosphate. Phosphatidylinositol-3,4,5-trisphosphate + H2O <=> 1-Phosphatidyl-1D-myo-inositol 3,4-bisphosphate + Orthophosphate (R09827, EC 3.1.3.36, 3.1.3.86). Catalysed by inositol polyphosphate 5-phosphatase INPP5B/F: INPP5B, OCRL; phosphatidylinositol-3,4,5-trisphosphate 5-phosphatase 1: INPP5D (102462454); phosphatidylinositol-3,4,5-trisphosphate 5-phosphatase 2: INPPL1 (102448035), 102448772; inositol polyphosphate 5-phosphatase INPP5E: INPP5E; synaptojanin: SYNJ2, SYNJ1.
1-Phosphatidyl-1D-myo-inositol 3,4-bisphosphate => 1-Phosphatidyl-1D-myo-inositol 4-phosphate. 1-Phosphatidyl-1D-myo-inositol 3,4-bisphosphate + H2O <=> 1-Phosphatidyl-1D-myo-inositol 4-phosphate + Orthophosphate (R06875, EC 3.1.3.64). Catalysed by myotubularin: MTM1.
1-Phosphatidyl-1D-myo-inositol 4-phosphate => 1,2-Diacyl-sn-glycerol + 1D-myo-Inositol 1,4-bisphosphate. 1-Phosphatidyl-1D-myo-inositol 4-phosphate + H2O <=> 1D-myo-Inositol 1,4-bisphosphate + 1,2-Diacyl-sn-glycerol (R10952, EC 3.1.4.11). Catalysed by phosphatidylinositol phospholipase C, gamma-1: PLCG1, 102461099; phosphatidylinositol phospholipase C, delta: PLCD1, PLCD4; phosphatidylinositol phospholipase C, beta: PLCB3, PLCB4, PLCB1, PLCB2; phosphatidylinositol phospholipase C, gamma-2: PLCG2; phosphatidylinositol phospholipase C, epsilon: PLCE1; phosphatidylinositol phospholipase C, zeta: PLCZ1.
1-Phosphatidyl-1D-myo-inositol 4-phosphate => 1-Phosphatidyl-D-myo-inositol. 1-Phosphatidyl-1D-myo-inositol 4-phosphate + H2O <=> 1-Phosphatidyl-D-myo-inositol + Orthophosphate (R11680, EC 3.1.3.-). Catalysed by phosphatidylinositol 4-phosphatase: SACM1L (102453450); phosphatidylinositol 4-phosphatase: INPP5F (102463273).
1-Phosphatidyl-D-myo-inositol => 1-Phosphatidyl-1D-myo-inositol 5-phosphate. ATP + 1-Phosphatidyl-D-myo-inositol <=> ADP + 1-Phosphatidyl-1D-myo-inositol 5-phosphate (R10951, EC 2.7.1.150). Catalysed by 1-phosphatidylinositol-3-phosphate 5-kinase: PIKFYVE.

Other genes on the map:
CALML4 (102452008): calmodulin-like protein 4 isoform X1 [K02183]
102452499: calmodulin isoform X2 [K02183]
CALM3 (102454393): calmodulin-3 [K02183]
CALM2 (102456219): calmodulin-2 isoform X1 [K02183]
CALM2 (102456795): calmodulin-2 isoform X1 [K02183]
102458420: neo-calmodulin-like [K02183]
CALML3 (102459065): calmodulin-like protein 3 [K02183]
CALML6 (102462006): calmodulin-like protein 6 isoform X1 [K02183]
CALM1 (102462265): calmodulin-1 [K02183]
PRKCA (102459336): protein kinase C alpha type isoform X1 [K02677; EC 2.7.11.13]
ITPR1 (102462538): LOW QUALITY PROTEIN: inositol 1,4,5-trisphosphate-gated calcium channel ITPR1 [K04958]
ITPR2 (102453428): inositol 1,4,5-trisphosphate-gated calcium channel ITPR2 isoform X1 [K04959]
ITPR3 (102449833): inositol 1,4,5-trisphosphate-gated calcium channel ITPR3 [K04960]
BPNT2 (102447509): inositol monophosphatase 3 [K15759; EC 3.1.3.7]
PRKCB (102449325): protein kinase C beta type isoform X1 [K19662; EC 2.7.11.13]
PRKCG (102459783): protein kinase C gamma type [K19663; EC 2.7.11.13]
